Organism: Pseudotabrizicola algicola. Proteins placed by automatic annotation (unreviewed entries).

Sub-pathway: L-valine from pyruvate
Step 1 of 4: acetolactate synthase (EC 2.2.1.6). Genes: G3572_00840 (A0A6B3RFJ5), ilvN (G3572_00835, A0A6B3RHL5)
  2 pyruvate + H(+) = (2S)-2-acetolactate + CO2 [RHEA:25249]
Step 2 of 4: ketol-acid reductoisomerase (NADP(+)) (EC 1.1.1.86); ketol-acid reductoisomerase [NAD(P)(+)] (EC 1.1.1.383). Genes: ilvC (G3572_04895, A0A6B3RJD9)
  (2R)-2,3-dihydroxy-3-methylbutanoate + NADP(+) = (2S)-2-acetolactate + NADPH + H(+) [RHEA:22068]
  (2R,3R)-2,3-dihydroxy-3-methylpentanoate + NADP(+) = (S)-2-ethyl-2-hydroxy-3-oxobutanoate + NADPH + H(+) [RHEA:13493]
Step 3 of 4: dihydroxy-acid dehydratase (EC 4.2.1.9). Genes: ilvD (G3572_07865, A0A6B3RLH3)
  (2R)-2,3-dihydroxy-3-methylbutanoate = 3-methyl-2-oxobutanoate + H2O [RHEA:24809]
  (2R,3R)-2,3-dihydroxy-3-methylpentanoate = (S)-3-methyl-2-oxopentanoate + H2O [RHEA:27694]
Step 4 of 4: branched-chain-amino-acid transaminase (EC 2.6.1.42). Genes: ilvE (G3572_17345, A0A6B3RXX9)
  L-isoleucine + 2-oxoglutarate = (S)-3-methyl-2-oxopentanoate + L-glutamate [RHEA:24801]
  L-valine + 2-oxoglutarate = 3-methyl-2-oxobutanoate + L-glutamate [RHEA:24813]
  L-leucine + 2-oxoglutarate = 4-methyl-2-oxopentanoate + L-glutamate [RHEA:18321]

Pathway: L-valine biosynthesis (amino-acid biosynthesis) in Pseudotabrizicola algicola.
